Organism: Arabidopsis thaliana
Source: PlantRegMap

Targets with a motif in open or footprinted chromatin (177):
2-Cys Prx B, ABCG31, ABP1, AGO1, AGO2, AR192, ASG1, ASIL1, ASY3, AT-HSFB2B, AT1G02420, AT1G05710, AT1G07400, AT1G09590, AT1G10280, AT1G14200, AT1G14205, AT1G15385, AT1G16020, AT1G16040, AT1G21550, AT1G29250, AT1G31130, AT1G35660, AT1G36730,
AT1G36732, AT1G53610, AT1G54050, AT1G58170, AT1G59860, AT1G62510, AT1G62730, AT1G67000, AT1G67450, AT1G67856, AT1G68585, AT1G69250, AT1G71000, AT1G73400, AT1G73490, AT1G75980, AT1G76980, AT1G77420, AT1G80450, AT2G02750, AT2G06000, AT2G17020, AT2G17030, AT2G17036, AT2G20940,
AT2G20950, AT2G26110, AT2G27580, AT2G27790, AT2G29500, AT2G30320, AT2G32140, AT2G37960, AT2G41080, AT2G44130, AT3G07260, AT3G09980, AT3G10190, AT3G12050, AT3G20510, AT3G21140, AT3G26510, AT3G47543, AT3G47550, AT3G49720, AT3G52155, AT3G55240, AT3G55573, AT3G62620, AT4G10110,
AT4G14270, AT4G14300, AT4G14970, AT4G16450, AT4G18930, AT4G20840, AT4G21460, AT4G22740, AT4G33110, AT4G36988, AT5G04610, AT5G04750, AT5G06280, AT5G14020, AT5G17190, AT5G18340, AT5G18850, AT5G25280, AT5G35460, AT5G41950, AT5G42470, AT5G46430, AT5G54940, AT5G60963, AT5G61560,
AT5G61820, AT5G62200, AT5G64395, AT5G64400, AT5G65860, AT5G66800, ATAF1, BGAL16, BI1, BIOF, BSM, BZIP28, CAD5, CDC48, COBL2, cpHsc70-1, Cpn60beta2, CR88, DIP2, DL1E, emb1688, EMB2775, EPF2, EPR1, EXO70H4,
FBA6, Fh5, FLA1, ftsh4, FUS5, GSTU3, GSTU5, Hop2, HSF4, HSFA2, HSFA7A, HSP60, Hsp70-15, Hsp70-2, Hsp70b, J2, J3, LDL1, LOS2, MAX2, MGT2, MIR850, MPL1, MYB7, NAC2,
PERK14, PEX7, PSAD-1, PWP2, RAB18, RANBP1, ROF1, RPS6, RTFL11, SAC3C, SBI1, SGT1A, SNRK2.3, SOL1, SR45a, SRPK4, STV1, SYN1, TAF5, TBL15, TFIIB, TPX1, UBC1, UBC11, UBC2,
UCNL, ZAT7

Regulon: HSFB3 targets
Transcription factor gene: AT2G41690
